Organism: Weissella ceti. Proteins placed by automatic annotation (unreviewed entries).

Member: glycine hydroxymethyltransferase (EC 2.1.2.1). Genes: glyA (WS74_1209, A0A075TWX6)
  (6R)-5,10-methylene-5,6,7,8-tetrahydrofolate + glycine + H2O = (6S)-5,6,7,8-tetrahydrofolate + L-serine [RHEA:15481]
Member: formate--tetrahydrofolate ligase (EC 6.3.4.3). Genes: fhs (WS74_0677, A0A075TVM3), fhs (WS74_0286, A0A075TYC4)
  (6S)-5,6,7,8-tetrahydrofolate + formate + ATP = (6R)-10-formyltetrahydrofolate + ADP + phosphate [RHEA:20221]
Member: methenyltetrahydrofolate cyclohydrolase (EC 3.5.4.9); methylenetetrahydrofolate dehydrogenase (NADP(+)) (EC 1.5.1.5). Genes: folD (WS74_0972, A0A075TZU7)
  (6R)-5,10-methenyltetrahydrofolate + H2O = (6R)-10-formyltetrahydrofolate + H(+) [RHEA:23700]
  (6R)-5,10-methylene-5,6,7,8-tetrahydrofolate + NADP(+) = (6R)-5,10-methenyltetrahydrofolate + NADPH [RHEA:22812]

Pathway: tetrahydrofolate interconversion (one-carbon metabolism) in Weissella ceti.
